1,6-anhydro-N-acetylmuramate degradation in Nitrospira moscoviensis

Class: Amino-sugar metabolism. Proteins placed by automatic annotation (unreviewed entries).

Member: anhydro-N-acetylmuramic acid kinase (EC 2.7.1.170). Genes: anmK (NITMOv2_0311, A0A0K2G7A3)
  1,6-anhydro-N-acetyl-beta-muramate + ATP + H2O = N-acetyl-D-muramate 6-phosphate + ADP + H(+) [RHEA:24952]
